Organism: Gossypium australe. Proteins placed by automatic annotation (unreviewed entries).

Member: enoyl-CoA hydratase (EC 4.2.1.17); 3-hydroxybutyryl-CoA epimerase (EC 5.1.2.3); Delta(3)-Delta(2)-enoyl-CoA isomerase (EC 5.3.3.8). Genes: EPI10_018677 (A0A5B6UED9), EPI10_012488 (A0A5B6UK85), EPI10_028955 (A0A5B6V039), EPI10_021462 (A0A5B6WIS0)
  a (3S)-3-hydroxyacyl-CoA = a (2E)-enoyl-CoA + H2O [RHEA:16105]
  a 4-saturated-(3S)-3-hydroxyacyl-CoA = a (3E)-enoyl-CoA + H2O [RHEA:20724]
  (3S)-3-hydroxybutanoyl-CoA = (3R)-3-hydroxybutanoyl-CoA [RHEA:21760]
  a (3E)-enoyl-CoA = a 4-saturated (2E)-enoyl-CoA [RHEA:45228]
  a (3Z)-enoyl-CoA = a 4-saturated (2E)-enoyl-CoA [RHEA:45900]

Pathway: fatty acid beta-oxidation (lipid metabolism) in Gossypium australe.
